Bacterial secretion system - Labilithrix luteola
KEGG pathway llu03070
Organism: Labilithrix luteola (Prokaryotes > Bacteria > Myxococcota > Labilithrix)
Projected from a reference pathway through KEGG orthologs, so not all of it need apply to this organism.
Only part of this genome's gene assignments is listed here.
Class: Environmental Information Processing > Membrane transport

Genes
  AKJ09_07517: Type IV fimbrial assembly, ATPase PilB [K02454; EC 7.4.2.8]
  AKJ09_07957: General secretion pathway protein E [K02454; EC 7.4.2.8]
  AKJ09_02656: Protein export cytoplasm protein SecA ATPase RNA helicase [K03070; EC 7.4.2.8]
  AKJ09_00651: hypothetical protein [K03073]
  AKJ09_07475: Preprotein translocase subunit SecG [K03075]
  AKJ09_00195: Preprotein translocase secY subunit [K03076]
  AKJ09_09963: Signal recognition particle, subunit Ffh SRP54 [K03106; EC 3.6.5.4]
  AKJ09_06634: Signal recognition particle receptor protein FtsY [K03110]
  AKJ09_06602: hypothetical protein [K03210]
  AKJ09_05247: Inner membrane protein translocase component YidC, long form [K03217]
  AKJ09_06392: Flagellum-specific ATP synthase FliI [K03224; EC 7.4.2.8]
  AKJ09_00256: Outer membrane protein [K12340]
  AKJ09_01801: outer membrane efflux protein [K12340]
  AKJ09_02605: outer membrane efflux protein [K12340]
  AKJ09_03262: Outer membrane protein [K12340]
  AKJ09_03745: outer membrane efflux protein [K12340]
  AKJ09_04387: Heavy metal RND efflux outer membrane protein, CzcC family [K12340]
  AKJ09_06939: outer membrane efflux protein [K12340]
  AKJ09_07457: outer membrane efflux protein [K12340]
  AKJ09_08351: Heavy metal RND efflux outer membrane protein, CzcC family [K12340]
  AKJ09_08745: outer membrane efflux protein, putative [K12340]
  AKJ09_08746: Heavy metal RND efflux outer membrane protein, CzcC family [K12340]
  AKJ09_10263: outer membrane efflux protein [K12340]
